A KEGG organism pathway
Organism: Guptibacillus hwajinpoensis (Prokaryotes > Bacteria > Bacilli > Guptibacillus)
Derived from the reference map by orthology, which does not show that the pathway is active here.

Reaction sequence 1
1) L-Glutamyl-tRNA(Glu) => (S)-4-Amino-5-oxopentanoate. L-Glutamyl-tRNA(Glu) + NADPH + H+ <=> (S)-4-Amino-5-oxopentanoate + tRNA(Glu) + NADP+ (R04109, EC 1.2.1.70). Catalysed by glutamyl-tRNA reductase: hemA (LC071_05140).
2) (S)-4-Amino-5-oxopentanoate => 5-Aminolevulinate. 5-Aminolevulinate <=> (S)-4-Amino-5-oxopentanoate (R02272, EC 5.4.3.8). Catalysed by glutamate-1-semialdehyde 2,1-aminomutase: LC071_14470.
3) 5-Aminolevulinate => Porphobilinogen. 2 5-Aminolevulinate <=> Porphobilinogen + 2 H2O (R00036, EC 4.2.1.24). Catalysed by porphobilinogen synthase: hemB (LC071_05120).
4) Porphobilinogen => Hydroxymethylbilane. 4 Porphobilinogen + H2O <=> Hydroxymethylbilane + 4 Ammonia (R00084, EC 2.5.1.61). Catalysed by hydroxymethylbilane synthase: hemC (LC071_05130).
5) Hydroxymethylbilane => Uroporphyrinogen III. Hydroxymethylbilane <=> Uroporphyrinogen III + H2O (R03165, EC 4.2.1.75). Catalysed by uroporphyrinogen-III synthase: LC071_05125, LC071_19220.
6) Uroporphyrinogen III => Coproporphyrinogen III. Uroporphyrinogen III <=> Coproporphyrinogen III + 4 CO2 (R03197, EC 4.1.1.37). Catalysed by uroporphyrinogen decarboxylase: hemE (LC071_15050).
7) Coproporphyrinogen III => Coproporphyrin III. Coproporphyrinogen III + 3 Oxygen <=> Coproporphyrin III + 3 Hydrogen peroxide (R04178, EC 1.3.3.15). Catalysed by protoporphyrinogen/coproporphyrinogen III oxidase: hemY (LC071_15060).
8) Coproporphyrin III => Fe-coproporphyrin III. Fe-coproporphyrin III + 2 H+ <=> Coproporphyrin III + Fe2+ (R11329, EC 4.99.1.9). Catalysed by protoporphyrin/coproporphyrin ferrochelatase: hemH (LC071_15055), hemH (LC071_16225).
9) Fe-coproporphyrin III => Heme. Fe-coproporphyrin III + 2 Hydrogen peroxide <=> Heme + 2 CO2 + 4 H2O (R11522, EC 1.3.98.5). Catalysed by hydrogen peroxide-dependent heme synthase: LC071_10705.

Reaction sequence 2
1) L-Glutamyl-tRNA(Glu) => (S)-4-Amino-5-oxopentanoate. Reaction R04109 (hemA), as in step 1 of reaction sequence 1.
2) (S)-4-Amino-5-oxopentanoate => 5-Aminolevulinate. Reaction R02272 (LC071_14470), as in step 2 of reaction sequence 1.
3) 5-Aminolevulinate => Porphobilinogen. Reaction R00036 (hemB), as in step 3 of reaction sequence 1.
4) Porphobilinogen => Hydroxymethylbilane. Reaction R00084 (hemC), as in step 4 of reaction sequence 1.
5) Hydroxymethylbilane => Uroporphyrinogen III. Reaction R03165 (LC071_05125, LC071_19220), as in step 5 of reaction sequence 1.
6) Uroporphyrinogen III => Precorrin 2. 2 S-Adenosyl-L-methionine + Uroporphyrinogen III <=> 2 S-Adenosyl-L-homocysteine + Precorrin 2 (R03194, EC 2.1.1.107). Catalysed by uroporphyrin-III C-methyltransferase: cobA (LC071_04095).
7) Precorrin 2 => Sirohydrochlorin. Precorrin 2 + NAD+ <=> Sirohydrochlorin + NADH + H+ (R03947, EC 1.3.1.76). Catalysed by precorrin-2 dehydrogenase: LC071_04085.
8) Sirohydrochlorin => Siroheme. Siroheme + 2 H+ <=> Fe2+ + Sirohydrochlorin (R02864, EC 4.99.1.4). Catalysed by sirohydrochlorin ferrochelatase: LC071_04090.

Reaction sequence 3 (genes listed for only part of it)
1) L-Glutamate => L-Glutamyl-tRNA(Glu). Reaction R05578. No gene is listed for this step.
2) L-Glutamyl-tRNA(Glu) => (S)-4-Amino-5-oxopentanoate. Reaction R04109 (hemA), as in step 1 of reaction sequence 1.
3) (S)-4-Amino-5-oxopentanoate => 5-Aminolevulinate. Reaction R02272 (LC071_14470), as in step 2 of reaction sequence 1.
4) 5-Aminolevulinate => Porphobilinogen. Reaction R00036 (hemB), as in step 3 of reaction sequence 1.
5) Porphobilinogen => Hydroxymethylbilane. Reaction R00084 (hemC), as in step 4 of reaction sequence 1.
6) Hydroxymethylbilane => Uroporphyrinogen III. Reaction R03165 (LC071_05125, LC071_19220), as in step 5 of reaction sequence 1.
7) Uroporphyrinogen III => Coproporphyrinogen III. Reaction R03197 (hemE), as in step 6 of reaction sequence 1.
8) Coproporphyrinogen III => Protoporphyrinogen IX. Reaction R03220 or R06895. No gene is listed for this step.
9) Protoporphyrinogen IX => Protoporphyrin. Protoporphyrinogen IX + 3 Oxygen <=> Protoporphyrin + 3 Hydrogen peroxide (R03222, EC 1.3.3.4). Catalysed by protoporphyrinogen/coproporphyrinogen III oxidase: hemY.
10) Protoporphyrin => Heme. Protoporphyrin + Fe2+ <=> Heme + 2 H+ (R00310, EC 4.98.1.1). Catalysed by protoporphyrin/coproporphyrin ferrochelatase: hemH.

Reaction sequence 4 (genes listed for only part of it)
1) Cob(II)yrinate a,c diamide => Adenosyl cobyrinate a,c diamide. 2 ATP + 2 Cob(II)yrinate a,c diamide + [Reduced NADPH---hemoprotein reductase] <=> 2 Triphosphate + 2 Adenosyl cobyrinate a,c diamide + [Oxidized NADPH---hemoprotein reductase] (R12184, EC 2.5.1.17). Catalysed by cob(I)alamin adenosyltransferase: LC071_14520.
2) Adenosyl cobyrinate a,c diamide => Adenosyl cobyrinate hexaamide. Reaction R05225. No gene is listed for this step.
3) Adenosyl cobyrinate hexaamide => Adenosyl cobinamide. ATP + Adenosyl cobyrinate hexaamide + (R)-1-Aminopropan-2-ol <=> ADP + Orthophosphate + Adenosyl cobinamide (R07302, EC 6.3.1.10). Catalysed by adenosylcobinamide-phosphate synthase: cbiB (LC071_10010).
4) Adenosyl cobinamide => Adenosyl cobinamide phosphate. Adenosyl cobinamide + ATP <=> Adenosyl cobinamide phosphate + ADP (R05221, EC 2.7.1.156). Catalysed by adenosylcobinamide kinase / adenosylcobinamide-phosphate guanylyltransferase: LC071_10000. Alternatively: Adenosyl cobinamide + GTP <=> Adenosyl cobinamide phosphate + GDP (R06558, EC 2.7.1.156). Catalysed by adenosylcobinamide kinase / adenosylcobinamide-phosphate guanylyltransferase: LC071_10000.
  Alternative to steps 3-4: Adenosyl cobyrinate hexaamide => Adenosyl cobinamide phosphate. Adenosyl cobyrinate hexaamide + D-1-Aminopropan-2-ol O-phosphate + ATP <=> Adenosyl cobinamide phosphate + ADP + Orthophosphate (R06529, EC 6.3.1.10). Catalysed by adenosylcobinamide-phosphate synthase: cbiB.
5) Adenosyl cobinamide phosphate => Adenosine-GDP-cobinamide. Adenosyl cobinamide phosphate + GTP <=> Adenosine-GDP-cobinamide + Diphosphate (R05222, EC 2.7.7.62). Catalysed by adenosylcobinamide kinase / adenosylcobinamide-phosphate guanylyltransferase: LC071_10000.
6) New starting compound: Dimethylbenzimidazole => N1-(5-Phospho-alpha-D-ribosyl)-5,6-dimethylbenzimidazole. Reaction R04148. No gene is listed for this step.
7) N1-(5-Phospho-alpha-D-ribosyl)-5,6-dimethylbenzimidazole => alpha-Ribazole. N1-(5-Phospho-alpha-D-ribosyl)-5,6-dimethylbenzimidazole + H2O <=> alpha-Ribazole + Orthophosphate (R04594, EC 3.1.3.73). Catalysed by alpha-ribazole phosphatase: LC071_09985.
8) Adenosine-GDP-cobinamide + alpha-Ribazole => Cobamide coenzyme. Cobamide coenzyme + GMP <=> Adenosine-GDP-cobinamide + alpha-Ribazole (R05223, EC 2.7.8.26). Catalysed by adenosylcobinamide-GDP ribazoletransferase: cobS (LC071_09990).

Further reactions
  Cob(I)yrinate a,c diamide => Adenosyl cobyrinate a,c diamide. Cob(I)yrinate a,c diamide + ATP <=> Adenosyl cobyrinate a,c diamide + Triphosphate (R05220, EC 2.5.1.17). Catalysed by cob(I)alamin adenosyltransferase: LC071_14520.
  Uroporphyrinogen I => Coproporphyrinogen I. Uroporphyrinogen I <=> Coproporphyrinogen I + 4 CO2 (R04972, EC 4.1.1.37). Catalysed by uroporphyrinogen decarboxylase: hemE.
  Fe2+ => Fe3+. Oxygen + 4 Fe2+ + 4 H+ <=> 4 Fe3+ + 2 H2O (R00078, EC 1.16.3.1). Catalysed by bacterioferritin: LC071_15000.
  Heme => Heme O. Heme + H2O + trans,trans-Farnesyl diphosphate <=> Heme O + Diphosphate (R07411, EC 2.5.1.141). Catalysed by heme o synthase: cyoE (LC071_21295).
  Heme => 5-Oxo-delta-bilirubin + Fe2+. Heme + 5 Reduced acceptor + 4 Oxygen <=> 5-Oxo-delta-bilirubin + Fe2+ + Formaldehyde + 5 Acceptor + 4 H2O (R10468, EC 1.14.99.48). Catalysed by heme oxygenase (staphylobilin-producing): LC071_14680.
  Cob(I)alamin => Cobamide coenzyme. ATP + Cob(I)alamin <=> Triphosphate + Cobamide coenzyme (R01492, EC 2.5.1.17). Catalysed by cob(I)alamin adenosyltransferase: LC071_14520.
  L-Threonine O-3-phosphate => D-1-Aminopropan-2-ol O-phosphate. L-Threonine O-3-phosphate <=> D-1-Aminopropan-2-ol O-phosphate + CO2 (R06530, EC 4.1.1.81). Catalysed by threonine-phosphate decarboxylase: cobD (LC071_10005).
  Cobinamide => Adenosyl cobinamide. ATP + Cobinamide <=> Triphosphate + Adenosyl cobinamide (R07268, EC 2.5.1.17). Catalysed by cob(I)alamin adenosyltransferase: LC071_14520.

Other genes on the map
  LC071_21290: heme

Name of this pathway: Porphyrin metabolism - Guptibacillus hwajinpoensis
KEGG pathway phj00860
Class: Metabolism > Metabolism of cofactors and vitamins

Modules complete in this genome
  Siroheme biosynthesis, glutamyl-tRNA => siroheme (M00846)
  Heme biosynthesis, bacteria, glutamyl-tRNA => coproporphyrin III => heme (M00926)
